Organism: Borborobacter arsenicus. Proteins placed by automatic annotation (unreviewed entries).

Sub-pathway: isopentenyl diphosphate from 1-deoxy-D-xylulose 5-phosphate
Step 3 of 6: 4-(cytidine 5'-diphospho)-2-C-methyl-D-erythritol kinase (EC 2.7.1.148). Genes: ispE (EET67_14040, A0A432V530)
  4-CDP-2-C-methyl-D-erythritol + ATP = 4-CDP-2-C-methyl-D-erythritol 2-phosphate + ADP + H(+) [RHEA:18437]
Step 4 of 6: 2-C-methyl-D-erythritol 2,4-cyclodiphosphate synthase (EC 4.6.1.12); 2-C-methyl-D-erythritol 4-phosphate cytidylyltransferase (EC 2.7.7.60). Genes: ispDF (EET67_00060, A0A432VB00)
  4-CDP-2-C-methyl-D-erythritol 2-phosphate = 2-C-methyl-D-erythritol 2,4-cyclic diphosphate + CMP [RHEA:23864]
  2-C-methyl-D-erythritol 4-phosphate + CTP + H(+) = 4-CDP-2-C-methyl-D-erythritol + diphosphate [RHEA:13429]
Step 5 of 6: (E)-4-hydroxy-3-methylbut-2-enyl-diphosphate synthase (flavodoxin) (EC 1.17.7.3). Genes: ispG (EET67_08250, A0A432V8W6)
  (2E)-4-hydroxy-3-methylbut-2-enyl diphosphate + oxidized [flavodoxin] + H2O + 2 H(+) = 2-C-methyl-D-erythritol 2,4-cyclic diphosphate + reduced [flavodoxin] [RHEA:43604]
Step 6 of 6: 4-hydroxy-3-methylbut-2-enyl diphosphate reductase (EC 1.17.7.4). Genes: ispH (EET67_13800, A0A432V4Z1)
  isopentenyl diphosphate + 2 oxidized [2Fe-2S]-[ferredoxin] + H2O = (2E)-4-hydroxy-3-methylbut-2-enyl diphosphate + 2 reduced [2Fe-2S]-[ferredoxin] + 2 H(+) [RHEA:24488]
  dimethylallyl diphosphate + 2 oxidized [2Fe-2S]-[ferredoxin] + H2O = (2E)-4-hydroxy-3-methylbut-2-enyl diphosphate + 2 reduced [2Fe-2S]-[ferredoxin] + 2 H(+) [RHEA:24825]

Pathway: isopentenyl diphosphate biosynthesis via DXP pathway (isoprenoid biosynthesis) in Borborobacter arsenicus.
